MapMan bin: RNA processing > organelle machinery > RNA modification > C-to-U RNA editing > PPR-type RNA editing factor activities > RNA editing factor (OTP86)
Species: Oryza sativa Japonica Group
Database: MapMan bin assignment (MapMan store resource 541)
Identifier: 16.6.2.2.4.51
Parent bin: RNA processing > organelle machinery > RNA modification > C-to-U RNA editing > PPR-type RNA editing factor activities

Genes assigned to this bin (1):
- LOC4336112 (pentatricopeptide repeat-containing protein At3g63370, chloroplastic)
